Glutamine biosynthesis in Sinomicrobium kalidii HD2P242

Genome GCF_021183825.1 (Bacteroidota); 6 of 6 orthologous groups present.

- GdhA, Glutamate dehydrogenase (COG0334; EC 1.4.1.2;EC 1.4.1.4): LS482_RS03530 (WP_233030374.1, 367 aa), LS482_RS06505 (WP_233030944.1, 408 aa), LS482_RS07785 (WP_233031213.1, 447 aa), LS482_RS11935 (WP_233027758.1, 429 aa)
- GlnA, Glutamine synthetase (COG0174; EC 6.3.1.2): LS482_RS16600 (WP_233028633.1, 343 aa)
- GltB1, Glutamate synthase domain 1 (COG0067; EC 1.4.1.13): LS482_RS06410 (WP_233030925.1, 1508 aa)
- GltB2, Glutamate synthase domain 2 (COG0069; EC 1.4.1.13): LS482_RS06410 (WP_233030925.1, 1508 aa), LS482_RS17010 (WP_233028712.1, 524 aa)
- GltB3, Glutamate synthase domain 3 (COG0070; EC 1.4.1.13): LS482_RS06410 (WP_233030925.1, 1508 aa)
- GltD, NADPH-dependent glutamate synthase small chain (COG0493; EC 1.4.1.13): LS482_RS06405 (WP_233030924.1, 485 aa)
